Pathway: Protein processing in endoplasmic reticulum - Leptospira kirschneri
KEGG pathway lkr04141
Organism: Leptospira kirschneri (Prokaryotes > Bacteria > Spirochaetota > Leptospira)
Genes are placed on KEGG's reference pathway by orthology. The organism may not use every step.
Class: Genetic Information Processing > Folding, sorting and degradation

Genes:
  htpG (FH602_00530): molecular chaperone HtpG [K04079]
  FH602_14145: HSP90 family protein [K04079]
  FH602_15260: Hsp20/alpha crystallin family protein [K13993]
  FH602_15265: Hsp20/alpha crystallin family protein [K13993]
